Organism: Brachypodium distachyon

Inferred computationally, by protein orthology, from the curated rice pathway; names of forms and residue numbers follow that pathway's proteins.

Steps, following the curated links (steps without a link are placed after those that make their inputs):

(1) Xanthine dehydrogenase
Inputs: H2O + NAD+ [cytosol] + xanthine [cytosol]
Outputs: H+ [cytosol] + NADH [cytosol] + urate [cytosol]
Enzyme or catalyst: LOC100827961 [cytosol], xanthine dehydrogenase activity (EC 1.17.1.4)
Where:
  xanthine = 9H-xanthine
  urate = 7,9-dihydro-1H-purine-2,6,8(3H)-trione
Leads to: step 2

(2) Urate oxidase
Inputs: H2O + O2 + urate [peroxisomal matrix]
Outputs: 5-hydroxyisouric acid [peroxisomal matrix] + H2O2 [peroxisomal matrix]
Enzyme or catalyst: LOC100845980 [peroxisomal matrix], urate oxidase activity (EC 1.7.3.3)
Leads to: step 3

(3) Hydroxyisourate hydrolase
Inputs: H2O + 5-hydroxyisouric acid [peroxisomal matrix]
Outputs: 5-hydroxy-2-oxo-4-ureido-2,5-dihydro-1H imidazole-5-carboxylate [peroxisomal matrix]
Enzyme or catalyst: LOC100821742 [peroxisomal matrix], hydroxyisourate hydrolase activity (EC 3.5.2.17)

(4) IMP dehydrogenase
Inputs: H2O + NAD+ [plastid stroma] + IMP [plastid stroma]
Outputs: NADH [plastid stroma] + XMP [plastid stroma]
Enzyme or catalyst: CBS domain containing protein [plastid], IMP dehydrogenase activity (EC 1.1.1.205)
Where:
  XMP = 5'-xanthylate(2-)
  CBS domain containing protein = any of LOC100824857, LOC100837424

(5) IMP dehydrogenase
Inputs: H2O + NAD+ [peroxisomal matrix] + IMP [peroxisomal matrix]
Outputs: NADH [peroxisomal matrix] + XMP [peroxisomal matrix]
Enzyme or catalyst: LOC100827925 [peroxisomal matrix], IMP dehydrogenase activity (EC 1.1.1.205)

Genes (6): LOC100821742, LOC100824857, LOC100827925, LOC100827961, LOC100837424, LOC100845980

Pathway: Ureide biosynthesis
Plant Reactome R-BDI-1119407; GO: ureide biosynthetic process (GO:0010137)

Part of: Nucleotide metabolism